Organism: Streptomyces himalayensis subsp. aureolus. Proteins placed by automatic annotation (unreviewed entries).

Sub-pathway: (R)-pantoate from 3-methyl-2-oxobutanoate
Step 1 of 2: 3-methyl-2-oxobutanoate hydroxymethyltransferase (EC 2.1.2.11). Genes: panB (H1V43_26105, A0A7W2HI70)
  (6R)-5,10-methylene-5,6,7,8-tetrahydrofolate + 3-methyl-2-oxobutanoate + H2O = 2-dehydropantoate + (6S)-5,6,7,8-tetrahydrofolate [RHEA:11824]

Sub-pathway: beta-alanine from L-aspartate
Step 1 of 1: aspartate 1-decarboxylase (EC 4.1.1.11). Genes: panD (H1V43_17910, A0A7W2D1U4)
  L-aspartate + H(+) = beta-alanine + CO2 [RHEA:19497]

Sub-pathway: (R)-pantothenate from (R)-pantoate and beta-alanine
Step 1 of 1: pantoate--beta-alanine ligase (AMP-forming) (EC 6.3.2.1). Genes: panC (H1V43_21685, A0A7W2D3F5)
  (R)-pantoate + beta-alanine + ATP = (R)-pantothenate + AMP + diphosphate + H(+) [RHEA:10912]

Pathway: (R)-pantothenate biosynthesis (cofactor biosynthesis) in Streptomyces himalayensis subsp. aureolus.
